# Arginine biosynthesis - Cynara cardunculus var. scolymus (artichoke)
KEGG pathway ccav00220
Organism: Cynara cardunculus var. scolymus (artichoke) (Eukaryotes > Plants > Eudicots > Daisy family)
Derived from the reference map by orthology, which does not show that the pathway is active here.
Class: Metabolism > Amino acid metabolism

[Ornithine biosynthesis, glutamate => ornithine (module M00028, complete in this genome)]
1. L-Glutamate => N-Acetyl-L-glutamate. Acetyl-CoA + L-Glutamate <=> CoA + N-Acetyl-L-glutamate (R00259, EC 2.3.1.1). Catalysed by glutamate N-acetyltransferase / amino-acid N-acetyltransferase: 112513985; amino-acid N-acetyltransferase: 112523069.
2. N-Acetyl-L-glutamate => N-Acetyl-L-glutamate 5-phosphate. ATP + N-Acetyl-L-glutamate <=> ADP + N-Acetyl-L-glutamate 5-phosphate (R02649, EC 2.7.2.8). Catalysed by acetylglutamate kinase: LOC112512511 (112512511).
3. N-Acetyl-L-glutamate 5-phosphate => N-Acetyl-L-glutamate 5-semialdehyde. N-Acetyl-L-glutamate 5-semialdehyde + Orthophosphate + NADP+ <=> N-Acetyl-L-glutamate 5-phosphate + NADPH + H+ (R03443, EC 1.2.1.38). Catalysed by N-acetyl-gamma-glutamyl-phosphate reductase: LOC112500909 (112500909).
4. N-Acetyl-L-glutamate 5-semialdehyde => N-Acetylornithine. N-Acetylornithine + 2-Oxoglutarate <=> N-Acetyl-L-glutamate 5-semialdehyde + L-Glutamate (R02283, EC 2.6.1.11). Catalysed by acetylornithine aminotransferase: 112514898.
5. N-Acetylornithine => L-Ornithine. N-Acetylornithine + H2O <=> Acetate + L-Ornithine (R00669, EC 3.5.1.14, 3.5.1.16). Catalysed by acetylornithine deacetylase: 112521287; aminoacylase: 112501938, 112527698. Alternatively: N-Acetylornithine + L-Glutamate <=> L-Ornithine + N-Acetyl-L-glutamate (R02282, EC 2.3.1.35). Catalysed by glutamate N-acetyltransferase / amino-acid N-acetyltransferase: 112513985.

[Arginine biosynthesis, ornithine => arginine (module M00844, complete in this genome)]
1. Carbamoyl phosphate + L-Ornithine => L-Citrulline. Carbamoyl phosphate + L-Ornithine <=> Orthophosphate + L-Citrulline (R01398, EC 2.1.3.3). Catalysed by ornithine carbamoyltransferase: 112522015.
2. L-Citrulline + L-Aspartate => N-(L-Arginino)succinate. ATP + L-Citrulline + L-Aspartate <=> AMP + Diphosphate + N-(L-Arginino)succinate (R01954, EC 6.3.4.5). Catalysed by argininosuccinate synthase: LOC112514972 (112514972).
3. N-(L-Arginino)succinate => L-Arginine + Fumarate. N-(L-Arginino)succinate <=> Fumarate + L-Arginine (R01086, EC 4.3.2.1). Catalysed by argininosuccinate lyase: 112514481.

[Ornithine-ammonia cycle (module M00978, partly present)]
1. Ammonia => L-Glutamine. ATP + L-Glutamate + Ammonia <=> ADP + Orthophosphate + L-Glutamine (R00253, EC 6.3.1.2). Catalysed by glutamine synthetase: 112502107, 112508570, 112512089, 112516424.
2. L-Glutamine => Carbamoyl phosphate. 2 ATP + L-Glutamine + HCO3- + H2O <=> 2 ADP + Orthophosphate + L-Glutamate + Carbamoyl phosphate (R00575, EC 6.3.5.5). Catalysed by carbamoyl-phosphate synthase large subunit: 112522650; carbamoyl-phosphate synthase small subunit: 112527658.
3. Carbamoyl phosphate => L-Citrulline. Reaction R01398 (112522015), as in step 1 of module M00844.
4. L-Citrulline => N-(L-Arginino)succinate. Reaction R01954 (LOC112514972), as in step 2 of module M00844.
5. N-(L-Arginino)succinate => L-Arginine. Reaction R01086 (112514481), as in step 3 of module M00844.
6. L-Arginine => CO2 + Ammonia. Reaction R13308. No gene is listed for this step.

[Further reactions]
N-Acetyl-L-citrulline => L-Citrulline. N-Acetyl-L-citrulline + H2O <=> Acetate + L-Citrulline (R09107, EC 3.5.1.16). Catalysed by acetylornithine deacetylase: 112521287.
L-Arginine => L-Ornithine + Urea. L-Arginine + H2O <=> L-Ornithine + Urea (R00551, EC 3.5.3.1). Catalysed by arginase: 112522501.
L-Glutamate <=> Ammonia. L-Glutamate + NAD+ + H2O <=> 2-Oxoglutarate + Ammonia + NADH + H+ (R00243, EC 1.4.1.3). Catalysed by glutamate dehydrogenase (NAD(P)+): 112509246, 112525182, 112524409.
L-Glutamate <=> Ammonia. L-Glutamate + NADP+ + H2O <=> 2-Oxoglutarate + Ammonia + NADPH + H+ (R00248, EC 1.4.1.3, 1.4.1.4). Catalysed by glutamate dehydrogenase (NAD(P)+): 112509246, 112525182, 112524409; glutamate dehydrogenase (NADP+): 112508473, 112511578.
L-Arginine <=> L-Citrulline. 2 L-Arginine + 4 Oxygen + 3 NADPH + 3 H+ <=> 2 Nitric oxide + 2 L-Citrulline + 3 NADP+ + 4 H2O (R00557, EC 1.14.13.39). Catalysed by nitric oxide-associated protein 1, plant: 112521376.
L-Glutamine => Ammonia. L-Glutamine + H2O <=> L-Glutamate + Ammonia (R00256, EC 6.3.5.5). Catalysed by carbamoyl-phosphate synthase large subunit: 112522650; carbamoyl-phosphate synthase small subunit: 112527658.
Urea => Ammonia + HCO3-. Urea + 2 H2O <=> HCO3- + 2 Ammonia (R13420, EC 3.5.1.5). Catalysed by urease: LOC112522929 (112522929).
2-Oxoglutarate => L-Glutamate. L-Alanine + 2-Oxoglutarate <=> Pyruvate + L-Glutamate (R00258, EC 2.6.1.2). Catalysed by alanine transaminase: 112510118, 112516454; glutamate--glyoxylate aminotransferase: 112524428.
2-Oxoglutarate => L-Glutamate. L-Aspartate + 2-Oxoglutarate <=> Oxaloacetate + L-Glutamate (R00355, EC 2.6.1.1). Catalysed by aspartate aminotransferase, chloroplastic: 112521137; aspartate aminotransferase, cytoplasmic: 112502946, 112516562; aspartate aminotransferase, mitochondrial: 112522799.

[Modules complete in this genome]
Ornithine biosynthesis, glutamate => ornithine (M00028)
Arginine biosynthesis, ornithine => arginine (M00844)
